RNA processing > RNA surveillance > exosome complex
Erigeron canadensis, MapMan bin assignment (PLAZA 5.0)

Identifier: 16.4.1
Parent bin: RNA processing > RNA surveillance
Child terms with annotated genes: RNA processing > RNA surveillance > exosome complex > EXO9 core complex (10); RNA processing > RNA surveillance > exosome complex > associated co-factor activities (17)

RNA processing > RNA surveillance > exosome complex > EXO9 core complex (10):
ECA234G2549, ECA238G4099, ECA248G3203, ECA238G0155, ECA247G0279, ECA236G2666, ECA232G3805, ECA232G2959, ECA248G2598, ECA233G1956

RNA processing > RNA surveillance > exosome complex > associated co-factor activities (17):
- ECA232G0319
- ECA232G1923
- ECA232G2674
- ECA232G3457
- ECA232G4079
- ECA233G2263
- ECA233G5364
- ECA234G0664
- ECA234G1277
- ECA234G1918
- ECA234G3787
- ECA236G2373
- ECA238G0106
- ECA238G3790
- ECA238G4379
- ECA240G1097
- ECA246G4775
